# Mismatch repair - Chromobacterium haemolyticum
KEGG pathway chae03430
Organism: Chromobacterium haemolyticum (Prokaryotes > Bacteria > Betaproteobacteria > Chromobacterium)
Projected from a reference pathway through KEGG orthologs, so not all of it need apply to this organism.
Class: Genetic Information Processing > Replication and repair

[Genes]
- mutS (CH06BL_36070): DNA mismatch repair protein MutS [K03555]
- mutL (CH06BL_14240): DNA mismatch repair protein MutL [K03572]
- uvrD (CH06BL_01760): DNA helicase [K03657; EC 5.6.2.4]
- sbcB (CH06BL_11360): exodeoxyribonuclease I [K01141; EC 3.1.11.1]
- xseA (CH06BL_07880): exodeoxyribonuclease 7 large subunit [K03601; EC 3.1.11.6]
- CH06BL_16230: hypothetical protein [K03602; EC 3.1.11.6]
- recJ (CH06BL_20260): single-stranded-DNA-specific exonuclease RecJ [K07462; EC 3.1.-.-]
- CH06BL_10180: single-stranded DNA-binding protein [K03111]
- CH06BL_15280: single-stranded DNA-binding protein [K03111]
- dnaE (CH06BL_05060): DNA-directed DNA polymerase [K02337; EC 2.7.7.7]
- dnaN (CH06BL_00020): DNA polymerase III subunit beta [K02338; EC 2.7.7.7]
- CH06BL_12950: hypothetical protein [K02343; EC 2.7.7.7]
- holA (CH06BL_01560): DNA polymerase III subunit delta [K02340; EC 2.7.7.7]
- CH06BL_06500: DNA polymerase III subunit delta' [K02341; EC 2.7.7.7]
- CH06BL_06110: hypothetical protein [K02342; EC 2.7.7.7]
- CH06BL_19810: DNA polymerase III subunit epsilon [K02342; EC 2.7.7.7]
- CH06BL_20980: 3'-5' exonuclease [K02342; EC 2.7.7.7]
- dnaQ (CH06BL_35110): DNA polymerase III subunit epsilon [K02342; EC 2.7.7.7]
- CH06BL_17600: DNA polymerase III subunit chi [K02339; EC 2.7.7.7]
- ligA (CH06BL_05880): DNA ligase [K01972; EC 6.5.1.2]
